Organism: Mus musculus (translated from human by orthology)
Evidence: text mining, prediction, high-throughput screens or automatic expansion of pathway diagrams; not curated as such by hand

Text-mined or predicted regulation:
- Transcription factors without a cited paper, each regulates transcription of [this gene product]: Ctcf, Egr1, Ets1, Foxa1, Runx1, Tal1, Tfap2c [PAZAR, DoRothEA confidence D]; Gata3 [ARACNe-GTEx, PAZAR, DoRothEA confidence D]; Glyr1, Pdx1, Smad4 [ReMap, DoRothEA confidence D]

Target: Zfp831
Identifier: A2ADM8